# Photosynthesis > photophosphorylation > chlororespiration > non-heme diiron quinol oxidase (PTOX)

Organism: Oropetium thomaeum
Source: MapMan bin assignment (PLAZA 5.0)

Genes assigned to this bin (1):
- Ot_Chr6_g02012

Identifier: 1.1.8.2
Parent bin: Photosynthesis > photophosphorylation > chlororespiration
